Pyruvate oxidation in Heliomicrobium modesticaldum Ice1 ATCC 51547

Genome GCF_000019165.1 (Clostridia); 4 of 10 orthologous groups present.

- PorA, Pyruvate:ferredoxin oxidoreductase or related 2-oxoacid:ferredoxin oxidoreductase, alpha subunit (COG0674; EC 1.2.7.1): HM1_RS01950 (WP_041313104.1, 367 aa), HM1_RS05285 (WP_012282272.1, 1170 aa), HM1_RS05295 (WP_012282274.1, 361 aa), HM1_RS12565 (WP_041315589.1, 381 aa)
- PorB, Pyruvate:ferredoxin oxidoreductase or related 2-oxoacid:ferredoxin oxidoreductase, beta subunit (COG1013; EC 1.2.7.1): HM1_RS01945 (WP_012281574.1, 249 aa), HM1_RS05285 (WP_012282272.1, 1170 aa), HM1_RS05300 (WP_012282275.1, 254 aa), HM1_RS12555 (WP_012283775.1, 275 aa)
- PorG, Pyruvate:ferredoxin oxidoreductase or related 2-oxoacid:ferredoxin oxidoreductase, gamma subunit (COG1014; EC 1.2.7.1): HM1_RS01380 (WP_012281459.1, 204 aa), HM1_RS01940 (WP_012281573.1, 186 aa), HM1_RS05285 (WP_012282272.1, 1170 aa), HM1_RS05305 (WP_012282276.1, 189 aa), HM1_RS06680 (WP_012282555.1, 197 aa), HM1_RS12550 (WP_012283774.1, 183 aa)
- PorD, Pyruvate:ferredoxin oxidoreductase or related 2-oxoacid:ferredoxin oxidoreductase, delta subunit (COG1144; EC 1.2.7.1): HM1_RS05285 (WP_012282272.1, 1170 aa)
Not found in this genome: AcoB (COG0022), AceF (COG0508), AcoA (COG1071), PflD (COG1882), AceE (COG2609), PDC1 (COG3961)
